One subsystem of EMBL GEMs Micromonospora pattaloongensis DSM 45245, a genome-scale metabolic model of Micromonospora pattaloongensis DSM 45245: 51 reactions and 22 genes.
The model file names no subsystems; reactions are grouped by the subsystem or pathway that their identifiers have in BiGG, VMH, KEGG or MetaCyc, so a group may be only a fragment of its pathway.

- Butanoyl-CoA + Flavin adenine dinucleotide oxidized <-> Crotonoyl-CoA + Flavin adenine dinucleotide reduced in the cytosol. Acyl-CoA dehydrogenase (butanoyl-CoA) (EC 1.3.99.3), encoded by WP_091552015.1 or WP_091555138.1 or WP_091556011.1 or WP_091556013.1 or WP_091560299.1.
- (S)-3-Hydroxybutanoyl-CoA <-> Crotonoyl-CoA + H2O in the cytosol. 3-hydroxyacyl-CoA dehydratase (3-hydroxybutanoyl-CoA) (EC 4.2.1.55), encoded by WP_091552255.1 or WP_091553087.1 or WP_091553547.1.
- Flavin adenine dinucleotide oxidized + Hexanoyl-CoA (n-C6:0CoA) <-> Flavin adenine dinucleotide reduced + Trans-Hex-2-enoyl-CoA in the cytosol. Acyl-CoA dehydrogenase (hexanoyl-CoA) (EC 1.3.99.3), encoded by WP_091552015.1 or WP_091555138.1 or WP_091556011.1 or WP_091556013.1 or WP_091560299.1.
- (S)-3-Hydroxyhexanoyl-CoA <-> H2O + Trans-Hex-2-enoyl-CoA in the cytosol. 3-hydroxyacyl-CoA dehydratase (3-hydroxyhexanoyl-CoA) (EC 4.2.1.74), encoded by WP_091552195.1 or WP_091552255.1 or WP_091553087.1 or WP_091553547.1.
- Flavin adenine dinucleotide oxidized + Octanoyl-CoA (n-C8:0CoA) <-> Flavin adenine dinucleotide reduced + Trans-Oct-2-enoyl-CoA in the cytosol. Acyl-CoA dehydrogenase (octanoyl-CoA) (EC 1.3.99.3), encoded by WP_091552015.1 or WP_091555138.1 or WP_091556011.1 or WP_091556013.1 or WP_091560299.1.
- (S)-3-Hydroxyoctanoyl-CoA <-> H2O + Trans-Oct-2-enoyl-CoA in the cytosol. 3-hydroxyacyl-CoA dehydratase (3-hydroxyoctanoyl-CoA) (EC 4.2.1.74), encoded by WP_091552195.1 or WP_091552255.1 or WP_091553087.1 or WP_091553547.1.
- Dodecanoyl-CoA (n-C12:0CoA) + Flavin adenine dinucleotide oxidized -> Trans-Dodec-2-enoyl-CoA + Flavin adenine dinucleotide reduced in the cytosol. Acyl-CoA dehydrogenase (dodecanoyl-CoA) (EC 1.3.99.3), encoded by WP_091552015.1 or WP_091555138.1 or WP_091556011.1 or WP_091556013.1 or WP_091560299.1.
- (S)-3-Hydroxydodecanoyl-CoA <-> Trans-Dodec-2-enoyl-CoA + H2O in the cytosol. 3-hydroxyacyl-CoA dehydratase (3-hydroxydodecanoyl-CoA) (EC 4.2.1.74), encoded by WP_091552255.1 or WP_091553087.1 or WP_091553547.1.
- Flavin adenine dinucleotide oxidized + Tetradecanoyl-CoA (n-C14:0CoA) <-> Flavin adenine dinucleotide reduced + Trans-Tetradec-2-enoyl-CoA in the cytosol. Acyl-CoA dehydrogenase (tetradecanoyl-CoA) (EC 1.3.99.3), encoded by WP_091552015.1 or WP_091555138.1 or WP_091556011.1 or WP_091556013.1 or WP_091560299.1.
- Tetradecenoyl-CoA (n-C14:1CoA) <-> Trans-Tetradec-2-enoyl-CoA in the cytosol. 3-cis-2-trans-enoyl-CoA isomerase (EC 5.3.3.8), encoded by WP_091552255.1 or WP_091553087.1 or WP_091557771.1.
- (S)-3-Hydroxytetradecanoyl-CoA <-> H2O + Trans-Tetradec-2-enoyl-CoA in the cytosol. 3-hydroxyacyl-CoA dehydratase (3-hydroxytetradecanoyl-CoA) (EC 4.2.1.74), encoded by WP_091552195.1 or WP_091552255.1 or WP_091553087.1 or WP_091553547.1.
- Flavin adenine dinucleotide oxidized + Stearoyl-CoA (n-C18:0CoA) <-> Flavin adenine dinucleotide reduced + Trans-Octadec-2-enoyl-CoA in the cytosol. Acyl-CoA dehydrogenase (octadecanoyl-CoA), encoded by WP_091552015.1 or WP_091555138.1 or WP_091556011.1 or WP_091556013.1 or WP_091560299.1.
- Octadecenoyl-CoA (n-C18:1CoA) <-> Trans-Octadec-2-enoyl-CoA in the cytosol. 3-cis-2-trans-enoyl-CoA isomerase (EC 5.3.3.8), encoded by WP_091552255.1 or WP_091553087.1 or WP_091557771.1.
- (S)-3-Hydroxyoctadecanoyl-CoA <-> H2O + Trans-Octadec-2-enoyl-CoA in the cytosol. 3-hydroxyacyl-CoA dehydratase (3-hydroxyoctadecanoyl-CoA) (EC 4.2.1.134), encoded by WP_091552255.1 or WP_091553087.1 or WP_091553547.1.
- Hexadecenoyl-CoA (n-C16:1CoA) <-> Trans-Hexadec-2-enoyl-CoA in the cytosol. 3-cis-2-trans-enoyl-CoA isomerase (EC 5.3.3.8), encoded by WP_091552255.1 or WP_091553087.1 or WP_091557771.1.
- Flavin adenine dinucleotide oxidized + Palmitoyl-CoA (n-C16:0CoA) <-> Flavin adenine dinucleotide reduced + Trans-Hexadec-2-enoyl-CoA in the cytosol. Acyl-CoA dehydrogenase (hexadecanoyl-CoA) (EC 1.3.99.3), encoded by WP_091552015.1 or WP_091555138.1 or WP_091556011.1 or WP_091556013.1 or WP_091560299.1.
- (S)-3-Hydroxyhexadecanoyl-CoA <-> H2O + Trans-Hexadec-2-enoyl-CoA in the cytosol. 3-hydroxyacyl-CoA dehydratase (3-hydroxyhexadecanoyl-CoA) (EC 4.2.1.74), encoded by WP_091552195.1 or WP_091552255.1 or WP_091553087.1 or WP_091553547.1.
- 2 Acetyl-CoA <-> Acetoacetyl-CoA + Coenzyme A in the cytosol. Acetyl-CoA C-acetyltransferase (EC 2.3.1.9), encoded by WP_091551621.1 or WP_091552138.1 or WP_091554080.1 or WP_091554721.1 or WP_091555181.1.
- Acetoacetyl-CoA + H+ + Nicotinamide adenine dinucleotide - reduced <-> (S)-3-Hydroxybutanoyl-CoA + Nicotinamide adenine dinucleotide in the cytosol. 3-hydroxyacyl-CoA dehydrogenase (acetoacetyl-CoA) (EC 1.1.1.35), encoded by WP_091553547.1 or WP_091554746.1 or WP_091554758.1.
- (S)-3-Hydroxybutanoyl-CoA + Nicotinamide adenine dinucleotide -> Acetoacetyl-CoA + H+ + Nicotinamide adenine dinucleotide - reduced in the cytosol. 3-hydroxyacyl-CoA dehydrogenase (acetoacetyl-CoA) (EC 1.1.1.35), encoded by WP_091553547.1 or WP_091557771.1.
- Acetoacetyl-CoA + Coenzyme A -> 2 Acetyl-CoA in the cytosol. 3-ketoacyl-CoA thiolase (EC 2.3.1.9), encoded by WP_091551621.1 or WP_091552138.1 or WP_091555181.1.
- Acetyl-CoA + Butanoyl-CoA <-> 3-Oxohexanoyl-CoA + Coenzyme A in the cytosol. Acetyl-CoA C-acyltransferase (butanoyl-CoA) (r) (EC 2.3.1.9), encoded by WP_091551621.1 or WP_091552138.1 or WP_091555181.1.
- 3-Oxohexanoyl-CoA + H+ + Nicotinamide adenine dinucleotide - reduced <-> (S)-3-Hydroxyhexanoyl-CoA + Nicotinamide adenine dinucleotide in the cytosol. 3-hydroxyacyl-CoA dehydrogenase (3-oxohexanoyl-CoA) (EC 1.1.1.35), encoded by WP_091553547.1 or WP_091554746.1 or WP_091554758.1.
- (S)-3-Hydroxyhexanoyl-CoA + Nicotinamide adenine dinucleotide -> 3-Oxohexanoyl-CoA + H+ + Nicotinamide adenine dinucleotide - reduced in the cytosol. 3-hydroxyacyl-CoA dehydrogenase (3-oxohexanoyl-CoA) (EC 1.1.1.35), encoded by WP_091553547.1 or WP_091557771.1.
- Acetyl-CoA + Hexanoyl-CoA (n-C6:0CoA) <-> 3-Oxooctanoyl-CoA + Coenzyme A in the cytosol. Acetyl-CoA C-acyltransferase (hexanoyl-CoA) (r) (EC 2.3.1.9), encoded by WP_091551621.1 or WP_091552138.1 or WP_091555181.1.
- 3-Oxooctanoyl-CoA + H+ + Nicotinamide adenine dinucleotide - reduced <-> (S)-3-Hydroxyoctanoyl-CoA + Nicotinamide adenine dinucleotide in the cytosol. 3-hydroxyacyl-CoA dehydrogenase (3-oxooctanoyl-CoA) (EC 1.1.1.35), encoded by WP_091553547.1 or WP_091554746.1 or WP_091554758.1.
- (S)-3-Hydroxyoctanoyl-CoA + Nicotinamide adenine dinucleotide -> 3-Oxooctanoyl-CoA + H+ + Nicotinamide adenine dinucleotide - reduced in the cytosol. 3-hydroxyacyl-CoA dehydrogenase (3-oxooctanoyl-CoA) (EC 1.1.1.35), encoded by WP_091553547.1 or WP_091557771.1.
- Acetyl-CoA + Octanoyl-CoA (n-C8:0CoA) <-> 3-Oxodecanoyl-CoA + Coenzyme A in the cytosol. Acetyl-CoA C-acyltransferase (octanoyl-CoA) (r) (EC 2.3.1.9), encoded by WP_091551621.1 or WP_091552138.1 or WP_091555181.1.
- 3-Oxodecanoyl-CoA + H+ + Nicotinamide adenine dinucleotide - reduced <-> (S)-3-Hydroxydecanoyl-CoA + Nicotinamide adenine dinucleotide in the cytosol. 3-hydroxyacyl-CoA dehydrogenase (3-oxodecanoyl-CoA) (EC 1.1.1.35), encoded by WP_091553547.1 or WP_091554746.1 or WP_091554758.1.
- (S)-3-Hydroxydecanoyl-CoA <-> Trans-Dec-2-enoyl-CoA + H2O in the cytosol. 3-hydroxyacyl-CoA dehydratase (3-hydroxydecanoyl-CoA) (EC 4.2.1.74), encoded by WP_091552195.1 or WP_091552255.1 or WP_091553087.1 or WP_091553547.1.
- Decanoyl-CoA (n-C10:0CoA) + Flavin adenine dinucleotide oxidized <-> Trans-Dec-2-enoyl-CoA + Flavin adenine dinucleotide reduced in the cytosol. Acyl-CoA dehydrogenase (decanoyl-CoA) (EC 1.3.99.3), encoded by WP_091552015.1 or WP_091555138.1 or WP_091556011.1 or WP_091556013.1 or WP_091560299.1.
- (S)-3-Hydroxydecanoyl-CoA + Nicotinamide adenine dinucleotide -> 3-Oxodecanoyl-CoA + H+ + Nicotinamide adenine dinucleotide - reduced in the cytosol. 3-hydroxyacyl-CoA dehydrogenase (3-oxodecanoyl-CoA) (EC 1.1.1.35), encoded by WP_091553547.1 or WP_091557771.1.
- Acetyl-CoA + Dodecanoyl-CoA (n-C12:0CoA) <-> 3-Oxotetradecanoyl-CoA + Coenzyme A in the cytosol. Acetyl-CoA C-acyltransferase (dodecanoyl-CoA) (r) (EC 2.3.1.9), encoded by WP_091551621.1 or WP_091552138.1.
- 3-Oxotetradecanoyl-CoA + H+ + Nicotinamide adenine dinucleotide - reduced <-> (S)-3-Hydroxytetradecanoyl-CoA + Nicotinamide adenine dinucleotide in the cytosol. 3-hydroxyacyl-CoA dehydrogenase (3-oxotetradecanoyl-CoA) (EC 1.1.1.35), encoded by WP_091553547.1 or WP_091554746.1 or WP_091554758.1.
- (S)-3-Hydroxytetradecanoyl-CoA + Nicotinamide adenine dinucleotide -> 3-Oxotetradecanoyl-CoA + H+ + Nicotinamide adenine dinucleotide - reduced in the cytosol. 3-hydroxyacyl-CoA dehydrogenase (3-oxotetradecanoyl-CoA) (EC 1.1.1.35), encoded by WP_091553547.1 or WP_091557771.1.
- Acetyl-CoA + Tetradecanoyl-CoA (n-C14:0CoA) <-> 3-Oxohexadecanoyl-CoA + Coenzyme A in the cytosol. Acetyl-CoA C-acyltransferase (tetradecanoyl-CoA) (r) (EC 2.3.1.9), encoded by WP_091551621.1 or WP_091552138.1 or WP_091555181.1.
- 3-Oxohexadecanoyl-CoA + H+ + Nicotinamide adenine dinucleotide - reduced <-> (S)-3-Hydroxyhexadecanoyl-CoA + Nicotinamide adenine dinucleotide in the cytosol. 3-hydroxyacyl-CoA dehydrogenase (3-oxohexadecanoyl-CoA) (EC 1.1.1.35), encoded by WP_091553547.1 or WP_091554746.1 or WP_091554758.1.
- (S)-3-Hydroxyhexadecanoyl-CoA + Nicotinamide adenine dinucleotide -> 3-Oxohexadecanoyl-CoA + H+ + Nicotinamide adenine dinucleotide - reduced in the cytosol. 3-hydroxyacyl-CoA dehydrogenase (3-oxohexadecanoyl-CoA) (EC 1.1.1.35), encoded by WP_091553547.1 or WP_091557771.1.
- 3-Oxooctadecanoyl-CoA + Coenzyme A <-> Acetyl-CoA + Palmitoyl-CoA (n-C16:0CoA) in the cytosol. Acetyl-CoA acyltransferase (hexadecanoyl-CoA), (r), encoded by WP_091551621.1 or WP_091552138.1.
- Acetyl-CoA + ATP + Bicarbonate -> ADP + H+ + Malonyl-CoA + Phosphate in the cytosol. Acetyl-CoA carboxylase (EC 6.4.1.2), no gene assigned.
- Acyl carrier protein + Malonyl-CoA <-> Coenzyme A + Malonyl-[acyl-carrier protein] in the cytosol. Malonyl-CoA-ACP transacylase (EC 2.3.1.86), encoded by WP_091561946.1.
- Acetyl-ACP + H+ + Malonyl-[acyl-carrier protein] -> Acyl carrier protein + Acetoacetyl-ACP + CO2 in the cytosol. Beta-ketoacyl-ACP synthase (EC 2.3.1.86), encoded by WP_091552719.1 or WP_091556832.1 or WP_091561943.1.
- Acyl carrier protein + Acetyl-CoA <-> Acetyl-ACP + Coenzyme A in the cytosol. Acetyl-CoA ACP transacylase (EC 2.3.1.86), encoded by WP_091552719.1 or WP_091561943.1.
- Acetyl-CoA + H+ + Malonyl-[acyl-carrier protein] -> Acetoacetyl-ACP + CO2 + Coenzyme A in the cytosol. Beta-ketoacyl-ACP synthase (2) (EC 2.3.1.180), encoded by WP_091552719.1 or WP_091561943.1.
- Dodecanoyl-ACP (n-C12:0ACP) + 2 H+ + Malonyl-[acyl-carrier protein] + Nicotinamide adenine dinucleotide phosphate - reduced -> (R)-3-Hydroxytetradecanoyl-[acyl-carrier protein] + Acyl carrier protein + CO2 + Nicotinamide adenine dinucleotide phosphate in the cytosol. 3-hydroxy-myristoyl-ACP synthesis, encoded by WP_091552135.1 and WP_091556832.1.
- H+ + Malonyl-[acyl-carrier protein] -> Acetyl-ACP + CO2 in the cytosol. Malonyl-ACP decarboxylase (EC 4.1.1.87), encoded by WP_091552719.1 or WP_091556832.1 or WP_091561943.1.
- 3-Oxododecanoyl-CoA + Coenzyme A -> Acetyl-CoA + Decanoyl-CoA (n-C10:0CoA) in the cytosol. Acetyl-CoA C-acyltransferase (decanoyl-CoA) (r) (EC 2.3.1.9), encoded by WP_091551621.1 or WP_091552138.1.
- 3-Oxododecanoyl-CoA + H+ + Nicotinamide adenine dinucleotide - reduced <-> (S)-3-Hydroxydodecanoyl-CoA + Nicotinamide adenine dinucleotide in the cytosol. 3-hydroxyacyl-CoA dehydrogenase (3-oxododecanoyl-CoA) (EC 1.1.1.35), encoded by WP_091553547.1 or WP_091554746.1 or WP_091554758.1.
- (S)-3-Hydroxydodecanoyl-CoA + Nicotinamide adenine dinucleotide -> 3-Oxododecanoyl-CoA + H+ + Nicotinamide adenine dinucleotide - reduced in the cytosol. 3-hydroxyacyl-CoA dehydrogenase (3-oxododecanoyl-CoA) (EC 1.1.1.35), encoded by WP_091553547.1 or WP_091557771.1.
- 3-Oxooctadecanoyl-CoA + H+ + Nicotinamide adenine dinucleotide - reduced <-> (S)-3-Hydroxyoctadecanoyl-CoA + Nicotinamide adenine dinucleotide in the cytosol. 3-hydroxyacyl-CoA dehydrogenase (3-oxooctadecanoyl-CoA), peroxisomal (EC 1.1.1.35), encoded by WP_091553547.1 or WP_091554746.1 or WP_091554758.1.
- (S)-3-Hydroxyoctadecanoyl-CoA + Nicotinamide adenine dinucleotide -> 3-Oxooctadecanoyl-CoA + H+ + Nicotinamide adenine dinucleotide - reduced in the cytosol. 3-hydroxyacyl-CoA dehydrogenase (3-oxooctadecanoyl-CoA) (EC 1.1.1.35), encoded by WP_091553547.1 or WP_091557771.1.

Genes: WP_091551621.1, WP_091552138.1, WP_091554080.1, WP_091554721.1, WP_091555181.1, WP_091552015.1, WP_091555138.1, WP_091556011.1, WP_091556013.1, WP_091560299.1, WP_091552719.1, WP_091561943.1, WP_091552255.1, WP_091553087.1, WP_091557771.1, WP_091553547.1, WP_091552195.1, WP_091554746.1, WP_091554758.1, WP_091556832.1, WP_091552135.1, WP_091561946.1

Subsystem: Membrane Lipid Metabolism